IMP biosynthesis via salvage pathway in Terriglobus saanensis SP1PR4

Class: Purine metabolism. Proteins placed by automatic annotation (unreviewed entries).

Sub-pathway: IMP from hypoxanthine
Step 1 of 1: hypoxanthine phosphoribosyltransferase (EC 2.4.2.8). Genes: AciPR4_1881 (E8V5S8)
  IMP + diphosphate = hypoxanthine + 5-phospho-alpha-D-ribose 1-diphosphate [RHEA:17973]
  GMP + diphosphate = guanine + 5-phospho-alpha-D-ribose 1-diphosphate [RHEA:25424]
